2-deoxy-D-ribose 1-phosphate degradation in Mycoplasma miroungirhinis

Class: Carbohydrate degradation. Proteins placed by automatic annotation (unreviewed entries).

Sub-pathway: D-glyceraldehyde 3-phosphate and acetaldehyde from 2-deoxy-alpha-D-ribose 1-phosphate
Step 2 of 2: deoxyribose-phosphate aldolase (EC 4.1.2.4). Genes: deoC (HLA92_01275, A0A6M4JDD1)
  2-deoxy-D-ribose 5-phosphate = D-glyceraldehyde 3-phosphate + acetaldehyde [RHEA:12821]
